Organism: Silvibacterium bohemicum. Proteins placed by automatic annotation (unreviewed entries).

Sub-pathway: L-tryptophan from chorismate
Step 1 of 5: anthranilate synthase (EC 4.1.3.27). Genes: trpE (HNQ77_004311, A0A841K327)
  chorismate + L-glutamine = anthranilate + pyruvate + L-glutamate + H(+) [RHEA:21732]
Step 2 of 5: anthranilate phosphoribosyltransferase (EC 2.4.2.18). Genes: trpD (HNQ77_004155, A0A841JXN7)
  N-(5-phospho-beta-D-ribosyl)anthranilate + diphosphate = 5-phospho-alpha-D-ribose 1-diphosphate + anthranilate [RHEA:11768]
Step 3 of 5: phosphoribosylanthranilate isomerase (EC 5.3.1.24). Genes: trpF (HNQ77_003940, A0A841JXU1)
  N-(5-phospho-beta-D-ribosyl)anthranilate = 1-(2-carboxyphenylamino)-1-deoxy-D-ribulose 5-phosphate [RHEA:21540]
Step 4 of 5: indole-3-glycerol-phosphate synthase (EC 4.1.1.48). Genes: trpC (HNQ77_003941, A0A841K490)
  1-(2-carboxyphenylamino)-1-deoxy-D-ribulose 5-phosphate + H(+) = (1S,2R)-1-C-(indol-3-yl)glycerol 3-phosphate + CO2 + H2O [RHEA:23476]
Step 5 of 5: tryptophan synthase (EC 4.2.1.20). Genes: trpB (HNQ77_004198, A0A841JY13), trpB (HNQ77_003939, A0A841K200), trpA (HNQ77_003938, A0A841K5U3)
  (1S,2R)-1-C-(indol-3-yl)glycerol 3-phosphate + L-serine = D-glyceraldehyde 3-phosphate + L-tryptophan + H2O [RHEA:10532]

Pathway: L-tryptophan biosynthesis (amino-acid biosynthesis) in Silvibacterium bohemicum.
